Murein Biosynthesis in Sulfurospirillum deleyianum DSM 6946
Subsystem of EMBL GEMs Sulfurospirillum deleyianum DSM 6946, a genome-scale metabolic model of Sulfurospirillum deleyianum DSM 6946. It holds 5 reactions and 3 genes.
The model file names no subsystems; reactions are grouped by the subsystem or pathway that their identifiers have in BiGG, VMH, KEGG or MetaCyc, so a group may be only a fragment of its pathway.

reaction | equation | compartment | EC | gene rule | PMID
MDDCP5pp: Murein D,D-carboxypeptidase (murein5p3p) (periplasm) | H2O + Two linked disacharide pentapeptide and tripeptide murein units (uncrosslinked, middle of chain) → D-Alanine + Two linked disacharide tetrapeptide and tripeptide murein units (uncrosslinked, middle of chain) | periplasm | 3.4.16.4 | - | -
MPTG: Murein polymerizing transglycosylase | 2 Undecaprenyl-diphospho-N-acetylmuramoyl-(N-acetylglucosamine)-L-ala-D-glu-meso-2,6-diaminopimeloyl-D-ala-D-ala [cytosol] → 2 H+ [cytosol] + 2 Undecaprenyl diphosphate [cytosol] + Two linked disacharide pentapeptide murein units (uncrosslinked, middle of chain) [periplasm] | several | - | WP_012857427.1 or WP_012857436.1 | -
MCTP1App: Murein crosslinking transpeptidase 1A:(A2pm->D-ala) (periplasm) | Two linked disacharide pentapeptide murein units (uncrosslinked, middle of chain) → D-Alanine + Two disacharide linked murein units, pentapeptide crosslinked tetrapeptide (A2pm->D-ala) (middle of chain) | periplasm | - | WP_012856472.1 | -
MLDCP1App: Murein L,D-carboxypeptidase (murein5px4p) (periplasm) | H2O + Two disacharide linked murein units, pentapeptide crosslinked tetrapeptide (A2pm->D-ala) (middle of chain) → D-Alanyl-D-alanine + Two disacharide linked murein units, tripeptide crosslinked tetrapeptide (A2pm->D-ala) (middle of chain) | periplasm | 3.4.17.13 | - | -
MCTP1Bpp: Murein crosslinking transpeptidase 1B:(A2pm->A2pm) (periplasm) | Two linked disacharide pentapeptide murein units (uncrosslinked, middle of chain) → D-Alanyl-D-alanine + Two disacharide linked murein units, pentapeptide corsslinked tripeptide (A2pm->A2pm) (middle of chain) | periplasm | - | WP_012856472.1 | -

Genes: WP_012856472.1, WP_012857427.1, WP_012857436.1